L-ascorbate biosynthesis VII (plants, D-galacturonate pathway)

Organism: Olea europaea var. sylvestris
Source: Oeuropaea_sylvestrisCyc enzyme list, placed on PMN pathways by enzyme name (computationally predicted pathway/genome database)

Steps:
1. D-galactopyranuronate <=> aldehydo-D-galacturonate (RXN-14753; spontaneous)
2. aldehydo-D-galacturonate + NADPH + H+ => L-galactonate + NADP+ (EC 1.1.1.365; RXN-11151)
   enzyme: D-galacturonate reductase, encoded by Oeu044091.1
3. L-galactonate + H+ <=> L-galactono-1,4-lactone + H2O (EC 3.1.1; RXN-11152; location: cytosol, periplasm (sensu Gram-negative Bacteria))
   no enzyme is linked to this step in the database
4. 2 oxidized c-type cytochrome + L-galactono-1,4-lactone => L-ascorbate + 2 reduced c-type cytochrome + 3 H+ (EC 1.3.2.3; GALACTONOLACTONE-DEHYDROGENASE-RXN)
   enzyme: L-galactono-1,4-lactone dehydrogenase, encoded by Oeu024729.2, Oeu062462.1, Oeu013025.1

Genes (4): Oeu044091.1, Oeu024729.2, Oeu062462.1, Oeu013025.1

Identifier: PWY-8143
Pathway class: Ascorbate Biosynthesis
Expected taxonomic range: Viridiplantae
References: PMID 18460785, 9620799, 12954627, 14976233, 14466265, 13363799, 10517845, 12524550, 20691085, 21984649

Summary (from the reference record of this pathway):
General Background L-ascorbate (ascorbic acid, vitamin C) is a reducing agent and antioxidant biosynthesized by plants, eukaryotic algae, some bacteria and many, but not all vertebrates.L-ascorbate is an essential vitamin in the diet of humans, non-human primates and certain other vertebrates that cannot biosynthesize it. These species rely on mechanisms for efficient uptake and recycling of this vitamin (see pathway ascorbate recycling (cytosolic)). A deficiency of vitamin C leads to the disorder scurvy. L-ascorbate is used in the pharmaceutical industry for the production of vitamin supplements, cosmetics and therapeutic preparations. It is also used in the food, beverage and animal feed industries. Reviewed in [PMID 16516325, 17222174]. In photosynthesizing plants and eukaryotic algae L-ascorbate has roles in metabolism, electron transport, the cell cycle and responses to pathogens and abiotic stress. When coupled with its redox system, the ascorbate/glutathione cycle, L-ascorbate can effectively regulate cellular hydrogen peroxide levels (see pathway ascorbate glutathione cycle) [PMID 18460785]. Interestingly, Cyanobacteriota do not possess any of the known enzymes for ascorbate biosynthesis, and minimize photo-oxidative stress using alternative mechanisms, such as peroxiredoxins, catalases and glutathione peroxidases, suggesting that the use of ascorbate evolved after the endosymbiotic acquisition of a cyanobacterial ancestor by a non-photosynthetic eukaryote [PMID 23109712, 25768426]. Ascorbate Biosynthesis in Plants Four different pathways for the biosynthesis of L-ascorbate have been described in plants. • The first plant pathway was suggested in 1998 by Wheeler et al [PMID 9620799]. The pathway starts from GDP-α-D-mannose and proceeds via the key intermediates L-galactopyranose and L-galactono-1,4-lactone (see L-ascorbate biosynthesis I (L-galactose pathway)). • A second pathway, known as the L-gulose pathway, also starts with GDP-α-D-mannose. However, that pathway proceeds via the key intermediates L-gulopyranose and L-gulono-1,4-lactone [PMID 12954627] (see L-ascorbate biosynthesis II (plants, L-gulose pathway)). • A third pathway was described from Fragaria x ananassa (strawberry). In that pathway L-ascorbate is formed from L-galactono-1,4-lactone, as in the first pathway. However, the pathway starts from D-galacturonate, and proceeds via L-galactonate [PMID 13363799, 12524550]. Tracer and feeding studies have also shown conversion of 6-O-methyl-β-D-galacturonate to L-ascorbate. (see L-ascorbate biosynthesis VII (plants, D-galacturonate pathway)). • A fourth pathway suggested that myo-inositol can also be channeled towards the production of L-ascorbate via EC 1.13.99.1, based on the effect of overexpressing the AT4G26260 gene. According to that proposal, D-glucuronate is reduced to L-gulonate, which is converted to L-ascorbate via L-gulono-1,4-lactone [PMID 14976233] (see L-ascorbate biosynthesis VI (plants, myo-inositol pathway)). About This Pathway Back in 1953 Isherwood et al described conversion of 6-O-methyl-β-D-galacturonate to L-ascorbate in Arabidopsis thaliana [PMID 13036892, 13126085]. Radiotracer [PMID 14466265] and biochemical evidence [PMID 13363799] suggested the enzymatic reduction of derivatives of D-galacturonate to L-galactonate by plant extracts. A 1999 study that looked at the biosynthesis of L-ascorbate in Arabidopsis thaliana by incubation with a range of potential biosynthetic precursors, analogs, and inhibitors confirmed that administration of 6-O-methyl-β-D-galacturonate to cultured cells substantially increases their L-ascorbate content [PMID 10517845]. Additional evidence for the existence of this pathway came with the demonstration that overexpression of EC 1.1.1.365, from Fragaria x ananassa (strawberry) in Arabidopsis thaliana plants results in increased levels of L-ascorbate [PMID 12524550]. This pathway utilizes sugars provided by the breakdown of cell walls to form L-ascorbate. The degradation of pectin releases 6-O-methyl-β-D-galacturonate, which is converted into D-galacturonate by methyl esterase. This is supported by the observation that the high L-ascorbate content found in tomato introgression lines IL124 compared with the parental M82 seems to be due to a higher expression of a pectinesterase and two polygalacturonases [PMID 20691085]. This pathway seems to be active mainly during fruit ripening in some species. In tomato, L-ascorbate synthesis in immature green fruit is enhanced only by the supply of L-galactose, whereas in red ripened fruits by feeding with either L-galactose and D-galacturonate [PMID 21984649].
